Nucleotide Salvage Pathway in Streptomyces azureus ATCC 14921
Subsystem of EMBL GEMs Streptomyces azureus ATCC 14921, a genome-scale metabolic model of Streptomyces azureus ATCC 14921. It holds 104 reactions and 64 genes.
The model file names no subsystems; reactions are grouped by the subsystem or pathway that their identifiers have in BiGG, VMH, KEGG or MetaCyc, so a group may be only a fragment of its pathway.

- 2',3'-Cyclic UMP + H2O -> 3'-UMP + H+ in the periplasm. 2',3'-cyclic-nucleotide phosphodiesterase (UMP) (periplasm) (EC 3.1.4.16), encoded by WP_059414423.1.
- 3'-UMP + H2O -> Phosphate + Uridine in the periplasm. 3'-nucleotidase (UMP) (periplasm) (EC 3.1.3.6), encoded by WP_059414423.1.
- 2',3'-Cyclic CMP + H2O -> 3'-cmp + H+ in the periplasm. 2',3'-cyclic-nucleotide phosphodiesterase (CMP) (periplasm) (EC 3.1.4.16), encoded by WP_059414423.1.
- 3'-cmp + H2O -> Cytidine + Phosphate in the periplasm. 3'-nucleotidase (CMP) (periplasm) (EC 3.1.3.6), encoded by WP_059414423.1.
- 2',3'-Cyclic AMP + H2O -> 3'-AMP + H+ in the periplasm. 2',3'-cyclic-nucleotide phosphodiesterase (AMP) (periplasm) (EC 3.1.4.16), encoded by WP_059414423.1.
- 3'-AMP + H2O -> Adenosine + Phosphate in the periplasm. 3'-nucleotidase (AMP) (periplasm) (EC 3.1.3.6), encoded by WP_059414423.1.
- 2',3'-Cyclic GMP + H2O -> 3'-GMP + H+ in the periplasm. 2',3'-cyclic-nucleotide phosphodiesterase (GMP) (periplasm) (EC 3.1.4.16), encoded by WP_059414423.1.
- 3'-GMP + H2O -> Guanosine + Phosphate in the periplasm. 3'-nucleotidase (GMP) (periplasm) (EC 3.1.3.6), encoded by WP_059414423.1.
- AMP + ATP <-> 2 ADP in the cytosol. Adenylate kinase (EC 2.7.4.3), encoded by WP_059424844.1.
- AMP + GTP <-> ADP + GDP in the cytosol. Adentylate kinase (GTP) (EC 2.7.4.4), encoded by WP_059424844.1.
- ATP -> CAMP + Diphosphate in the cytosol. Adenylate cyclase (EC 4.6.1.1), encoded by WP_059416796.1 or WP_059421153.1 or WP_078945246.1.
- CAMP + H2O -> AMP + H+ in the cytosol. 3',5'-cyclic-nucleotide phosphodiesterase (EC 3.1.4.53), encoded by WP_059418191.1 or WP_059418469.1.
- ATP + H+ + H2O -> ITP + Ammonium in the cytosol. ATP amine hydrolysis (spontaneous) (EC 3.5.4.18), spontaneous (no gene).
- AMP + ITP <-> ADP + IDP in the cytosol. Adentylate kinase (ITP), encoded by WP_059424844.1.
- H2O + ITP -> H+ + IDP + Phosphate in the cytosol. Nucleoside-triphosphatase (ITP) (EC 3.6.1.5), encoded by WP_059416544.1 or WP_059418893.1.
- H2O + ITP -> H+ + IMP + Diphosphate in the cytosol. Nucleoside triphosphate pyrophosphorylase (itp) (EC 3.6.1.8), encoded by WP_059421364.1 or WP_078945694.1.
- Cytosine + H+ + H2O -> Ammonium + Uracil in the cytosol. Cytosine deaminase (EC 3.5.4.1), encoded by WP_059419516.1 or WP_059424762.1.
- H+ + NADH + O2 + Uracil -> NAD+ + Ureidoacrylate peracid in the cytosol. Pyrimidine oxygenase, encoded by WP_059414335.1 and WP_078945302.1.
- H2O + Ureidoacrylate peracid -> Carbamate + H+ + Peroxyaminoacrylate in the cytosol. Peroxyureidoacrylate hydrolase (EC 3.5.1.110), no gene assigned.
- Carbamate + 2 H+ -> CO2 + Ammonium in the cytosol. Carbamate deaminase (EC 4.2.1.104), spontaneous (no gene).
- NADH + Peroxyaminoacrylate -> 3-Aminoacrylate + H2O + NAD+ in the cytosol. Peroxyaminoacrylate reductase, encoded by WP_059423106.1.
- 3-Aminoacrylate + H+ + H2O -> Malonate semialdehyde + Ammonium in the cytosol. 3-aminoacrylate hydrolase (EC 3.5.1.-), encoded by WP_059424083.1.
- 5-Phospho-alpha-D-ribose 1-diphosphate + Uracil -> Diphosphate + UMP in the cytosol. Uracil phosphoribosyltransferase (EC 2.4.2.9), encoded by WP_059419546.1 or WP_059420843.1.
- H2O + UMP -> Phosphate + Uridine in the cytosol. 5'-nucleotidase (UMP) (EC 3.1.3.5), encoded by WP_059414423.1 or WP_059421953.1 or WP_059423725.1.
- ATP + Uridine -> ADP + H+ + UMP in the cytosol. Uridine kinase  ATPUridine (EC 2.7.1.48), encoded by WP_059421654.1.
- ATP + UMP <-> ADP + UDP in the cytosol. UMP kinase (EC 2.7.4.4), encoded by WP_010044452.1 or WP_059416845.1.
- GTP + Uridine -> GDP + H+ + UMP in the cytosol. Uridine kinase (GTP:Uridine) (EC 2.7.1.48), encoded by WP_059421654.1.
- ATP + CMP <-> ADP + CDP in the cytosol. Cytidylate kinase (CMP) (EC 2.7.4.25), encoded by WP_059416845.1.
- ATP + CDP <-> ADP + CTP in the cytosol. Nucleoside-diphosphate kinase (ATP:CDP) (EC 2.7.4.6), encoded by WP_059424150.1.
- CTP + H2O -> CDP + H+ + Phosphate in the cytosol. Nucleoside-triphosphatase (CTP) (EC 3.6.1.5), encoded by WP_059416544.1 or WP_059418893.1.
- CDP + Reduced thioredoxin -> DCDP + H2O + Oxidized thioredoxin in the cytosol. Ribonucleoside-diphosphate reductase (CDP) (EC 1.17.4.1), encoded by WP_030847066.1 or WP_059414813.1 or WP_059417399.1 or (WP_059416603.1 and WP_059416604.1).
- ATP + DCMP <-> ADP + DCDP in the cytosol. Cytidylate kinase (dCMP) (EC 2.7.4.25), encoded by WP_059416845.1.
- ATP + DCDP <-> ADP + DCTP in the cytosol. Nucleoside-diphosphate kinase (ATP:dCDP) (EC 2.7.4.6), encoded by WP_059424150.1.
- DCTP + H+ + H2O -> DUTP + Ammonium in the cytosol. DCTP deaminase (EC 3.5.4.13), encoded by WP_059413972.1.
- DUTP + H2O -> DUMP + H+ + Diphosphate in the cytosol. DUTP diphosphatase (EC 3.6.1.23), encoded by WP_059417490.1.
- DUMP + H2O -> Deoxyuridine + Phosphate in the cytosol. 5'-nucleotidase (dUMP) (EC 3.1.3.89), encoded by WP_059414423.1 or WP_059421953.1 or WP_059423725.1.
- ATP + Deoxyuridine -> ADP + DUMP + H+ in the cytosol. Deoxyuridine kinase (ATP:Deoxyuridine) (EC 2.7.1.21), encoded by WP_059417432.1.
- ATP + DUDP <-> ADP + DUTP in the cytosol. Nucleoside-diphosphate kinase (ATP:dUDP) (EC 2.7.4.6), encoded by WP_059424150.1.
- DCTP + H2O -> DCMP + H+ + Diphosphate in the cytosol. Nucleoside triphosphate pyrophosphorylase (dctp) (EC 3.6.1.65), encoded by WP_059417981.1 or WP_078945694.1.
- DCMP + H2O -> Deoxycytidine + Phosphate in the cytosol. 5'-nucleotidase (dCMP) (EC 3.1.3.89), encoded by WP_059414423.1.
- Deoxycytidine + H+ + H2O -> Deoxyuridine + Ammonium in the cytosol. Deoxycytidine deaminase (EC 3.5.4.5), no gene assigned.
- CTP + H2O -> CMP + H+ + Diphosphate in the cytosol. Nucleoside triphosphate pyrophosphorylase (ctp) (EC 3.6.1.8), encoded by WP_059417981.1 or WP_078945694.1.
- 2 GTP -> 2 Diphosphate + Cyclic diguanosine monophosphate in the cytosol. Diguanylate cyclase, encoded by WP_059414372.1 or WP_059414374.1 or WP_059417370.1 or WP_059419349.1 or WP_059420130.1 or WP_059420660.1 or WP_099054698.1.
- GTP + 2 H2O -> GMP + 2 H+ + 2 Phosphate in the cytosol. GTP diphosphohydrolase (EC 3.6.1.5), encoded by WP_059420370.1.
- ATP + GMP <-> ADP + GDP in the cytosol. Guanylate kinase (GMP:ATP) (EC 2.7.4.8), encoded by WP_059416316.1.
- GMP + H2O -> Guanosine + Phosphate in the cytosol. 5'-nucleotidase (GMP) (EC 3.1.3.5), encoded by WP_059414423.1.
- Guanosine + Phosphate <-> Guanine + Alpha-D-Ribose 1-phosphate in the cytosol. Purine-nucleoside phosphorylase (Guanosine) (EC 2.4.2.15), encoded by WP_020274367.1.
- Guanine + H+ + H2O -> Ammonium + Xanthine in the cytosol. Guanine deaminase (EC 3.5.4.3), encoded by WP_059415536.1.
- Phosphate + Xanthosine <-> Alpha-D-Ribose 1-phosphate + Xanthine in the cytosol. Purine-nucleoside phosphorylase (Xanthosine) (EC 2.4.2.1), encoded by WP_020274367.1.
- Adenosine + Phosphate <-> Adenine + Alpha-D-Ribose 1-phosphate in the cytosol. Purine-nucleoside phosphorylase (Adenosine) (EC 2.4.2.1), encoded by WP_020274367.1.
- Adenine + H+ + H2O -> Hypoxanthine + Ammonium in the cytosol. Adenine deaminase (EC 3.5.4.2), encoded by WP_059420960.1.
- H2O + Hypoxanthine + NAD+ -> H+ + NADH + Xanthine in the cytosol. Hypoxanthine dehydrogenase (EC 1.17.1.4), encoded by WP_059419558.1 or WP_059419858.1.
- H2O + NAD+ + Xanthine -> H+ + NADH + Urate in the cytosol. Xanthine dehydrogenase (EC 1.17.1.4), encoded by WP_059419558.1 or WP_059419858.1 or WP_059422012.1.
- 5-Phospho-alpha-D-ribose 1-diphosphate + Xanthine -> Diphosphate + Xanthosine 5'-phosphate in the cytosol. Xanthine phosphoribosyltransferase (EC 2.4.2.8), encoded by WP_059414046.1.
- H2O + Xanthosine 5'-phosphate -> Phosphate + Xanthosine in the cytosol. 5'-nucleotidase (XMP) (EC 3.1.3.5), encoded by WP_059414423.1.
- H2O + Xanthosine -> D-Ribose + Xanthine in the cytosol. Xanthosine hydrolase (EC 3.2.2.1), encoded by WP_059417031.1.
- Hypoxanthine + 5-Phospho-alpha-D-ribose 1-diphosphate -> IMP + Diphosphate in the cytosol. Hypoxanthine phosphoribosyltransferase (Hypoxanthine) (EC 2.4.2.8), encoded by WP_020270244.1 or WP_059414046.1.
- Inosine + Phosphate <-> Hypoxanthine + Alpha-D-Ribose 1-phosphate in the cytosol. Purine-nucleoside phosphorylase (Inosine) (EC 2.4.2.15), encoded by WP_020274367.1.
- Deoxyinosine + Phosphate <-> 2-Deoxy-D-ribose 1-phosphate + Hypoxanthine in the cytosol. Purine-nucleoside phosphorylase (Deoxyinosine) (EC 2.4.2.4), encoded by WP_020274367.1.
- Deoxyadenosine + Phosphate <-> 2-Deoxy-D-ribose 1-phosphate + Adenine in the cytosol. Purine-nucleoside phosphorylase (Deoxyadenosine) (EC 2.4.2.1), encoded by WP_020274367.1.
- Deoxyguanosine + Phosphate <-> 2-Deoxy-D-ribose 1-phosphate + Guanine in the cytosol. Purine-nucleoside phosphorylase (Deoxyguanosine) (EC 2.4.2.4), encoded by WP_020274367.1.
- Phosphate + Thymidine <-> 2-Deoxy-D-ribose 1-phosphate + Thymine in the cytosol. Thymidine phosphorylase (EC 2.4.2.4), encoded by WP_059419281.1.
- Guanine + 5-Phospho-alpha-D-ribose 1-diphosphate -> GMP + Diphosphate in the cytosol. Guanine phosphoribosyltransferase (EC 2.4.2.8), encoded by WP_059414046.1.
- Adenine + 5-Phospho-alpha-D-ribose 1-diphosphate -> AMP + Diphosphate in the cytosol. Adenine phosphoribosyltransferase (EC 2.4.2.8), encoded by WP_059420372.1.
- GTP + H+ + H2O -> Ammonium + XTP in the cytosol. GTP amine hydrolysis (spontaneous), spontaneous (no gene).
- H2O + XTP -> H+ + Diphosphate + Xanthosine 5'-phosphate in the cytosol. Nucleoside triphosphate pyrophosphorylase (xtp) (EC 3.6.1.66), encoded by WP_059421364.1.
- GTP -> 3',5'-Cyclic GMP + Diphosphate in the cytosol. Guanylate cyclase (EC 4.6.1.2), encoded by WP_078945246.1.
- 3',5'-Cyclic GMP + H2O -> GMP + H+ in the cytosol. 3',5'-cyclic-nucleotide phosphodiesterase (EC 3.1.4.35), encoded by WP_059418191.1 or WP_059418469.1.
- H2O + 5-Phosphoguanylyl(3->5)guanosine -> 2 GMP + H+ in the cytosol. Linear diguanylate phosphodiesterase, no gene assigned.
- ATP + GDP <-> ADP + GTP in the cytosol. Nucleoside-diphosphate kinase (ATP:GDP) (EC 2.7.4.6), encoded by WP_059424150.1.
- ATP + UDP <-> ADP + UTP in the cytosol. Nucleoside-diphosphate kinase (ATP:UDP) (EC 2.7.4.6), encoded by WP_059424150.1.
- H2O + UTP -> H+ + Diphosphate + UMP in the cytosol. Nucleoside triphosphate pyrophosphorylase (utp) (EC 3.6.1.8), encoded by WP_078945694.1.
- ATP + H+ + Nicotinate D-ribonucleotide <-> Deamino-NAD+ + Diphosphate in the cytosol. Nicotinate-nucleotide adenylyltransferase (EC 2.7.7.18), encoded by WP_059416954.1.
- CMP + H2O -> Cytidine + Phosphate in the cytosol. 5'-nucleotidase (CMP) (EC 3.1.3.91), encoded by WP_059414423.1.
- Cytidine + H+ + H2O -> Ammonium + Uridine in the cytosol. Cytidine deaminase (EC 3.5.4.5), encoded by WP_059419279.1.
- ATP + Cytidine -> ADP + CMP + H+ in the cytosol. ATP:cytidine 5'-phosphotransferase (EC 2.7.1.48), encoded by WP_059421654.1.
- Cytidine + GTP -> CMP + GDP + H+ in the cytosol. Cytidine kinase (GTP) (EC 2.7.1.48), encoded by WP_059421654.1.
- AMP + H2O -> Adenosine + Phosphate in the cytosol. 5'-nucleotidase (AMP) (EC 3.1.3.5), encoded by WP_059414423.1.
- Adenosine + H+ + H2O -> Inosine + Ammonium in the cytosol. Adenosine deaminase (EC 3.5.4.4), encoded by WP_059419295.1 or WP_099054582.1 or WP_099054640.1.
- H2O + Inosine -> Hypoxanthine + D-Ribose in the cytosol. Inosine hydrolase (EC 3.2.2.8), encoded by WP_059417031.1.
- Adenosine + ATP -> ADP + AMP + H+ in the cytosol. Adenosine kinase (EC 2.7.1.74), encoded by WP_059415436.1 or WP_059424844.1.
- GTP + H2O -> GDP + H+ + Phosphate in the cytosol. Nucleoside-triphosphatase (GTP) (EC 3.6.5.6), encoded by WP_059416544.1 or WP_059418893.1.
- GTP + H2O -> GMP + H+ + Diphosphate in the cytosol. Nucleoside triphosphate pyrophosphorylase (gtp) (EC 3.6.1.8), encoded by WP_030250141.1 or WP_078945694.1.
- ATP + H2O -> AMP + H+ + Diphosphate in the cytosol. Nucleoside triphosphate pyrophosphorylase (atp) (EC 3.6.1.8), encoded by WP_078945694.1.
- GTP + H2O -> Guanosine + Inorganic triphosphate in the cytosol. Nucleoside triphosphate tripolyhydrolase, encoded by WP_059421723.1.
- ADP + Reduced thioredoxin -> DADP + H2O + Oxidized thioredoxin in the cytosol. Ribonucleoside-diphosphate reductase (ADP) (EC 1.17.4.1), encoded by WP_030847066.1 or WP_059414813.1 or WP_059417399.1 or (WP_059416603.1 and WP_059416604.1).
- ATP + DAMP <-> ADP + DADP in the cytosol. Deoxyadenylate kinase (EC 2.7.4.3), encoded by WP_059414768.1 or WP_059424844.1.
- ATP + DADP <-> ADP + DATP in the cytosol. Nucleoside-diphosphate kinase (ATP:dADP) (EC 2.7.4.6), encoded by WP_059424150.1.
- DATP + H2O -> DAMP + H+ + Diphosphate in the cytosol. Nucleoside triphosphate pyrophosphorylase (datp) (EC 3.6.1.19), encoded by WP_078945694.1.
- DAMP + H2O -> Deoxyadenosine + Phosphate in the cytosol. 5'-nucleotidase (dAMP) (EC 3.1.3.89), encoded by WP_059414423.1.
- Deoxyadenosine + H+ + H2O -> Deoxyinosine + Ammonium in the cytosol. Deoxyadenosine deaminase (EC 3.5.4.4), encoded by WP_099054582.1 or WP_099054640.1.
- GDP + Reduced thioredoxin -> DGDP + H2O + Oxidized thioredoxin in the cytosol. Ribonucleoside-diphosphate reductase (GDP) (EC 1.17.4.1), encoded by WP_030847066.1 or WP_059414813.1 or WP_059417399.1 or (WP_059416603.1 and WP_059416604.1).
- ATP + DGMP <-> ADP + DGDP in the cytosol. Deoxyguanylate kinase (dGMP:ATP) (EC 2.7.4.8), encoded by WP_059416316.1.
- ATP + DGDP <-> ADP + DGTP in the cytosol. Nucleoside-diphosphate kinase (ATP:dGDP) (EC 2.7.4.6), encoded by WP_059424150.1.
- DGTP + H2O -> DGMP + H+ + Diphosphate in the cytosol. Nucleoside triphosphate pyrophosphorylase (dgtp) (EC 3.6.1.19), encoded by WP_030250141.1 or WP_078945694.1.
- DGMP + H2O -> Deoxyguanosine + Phosphate in the cytosol. 5'-nucleotidase (dGMP) (EC 3.1.3.89), encoded by WP_059414423.1.
- DGTP + H2O -> Deoxyguanosine + Inorganic triphosphate in the cytosol. Nucleoside triphosphate tripolyhydrolase (EC 3.1.5.1), encoded by WP_059421723.1.
- Reduced thioredoxin + UDP -> DUDP + H2O + Oxidized thioredoxin in the cytosol. Ribonucleoside-diphosphate reductase (UDP) (EC 1.17.4.1), encoded by WP_030847066.1 or WP_059414813.1 or WP_059417399.1 or (WP_059416603.1 and WP_059416604.1).
- ATP + Flavodoxin (reduced) - obsolete -> DATP + H2O + Flavodoxin (oxidized) - obsolete in the cytosol. Ribonucleoside-triphosphate reductase (ATP) (flavodoxin), no gene assigned.
- ATP + DTMP <-> ADP + DTDP in the cytosol. DTMP kinase (EC 2.7.4.9), encoded by WP_059419078.1.
- ATP + DTDP <-> ADP + DTTP in the cytosol. Nucleoside-diphosphate kinase (ATP:dTDP) (EC 2.7.4.6), encoded by WP_059424150.1.
- DTTP + H2O -> DTMP + H+ + Diphosphate in the cytosol. Nucleoside triphosphate pyrophosphorylase (dttp) (EC 3.6.1.19), encoded by WP_078945694.1.
- DTMP + H2O -> Phosphate + Thymidine in the cytosol. 5'-nucleotidase (dTMP) (EC 3.1.3.89), encoded by WP_059414423.1 or WP_059421953.1 or WP_059423725.1.
- ATP + Thymidine -> ADP + DTMP + H+ in the cytosol. Thymidine kinase (ATP:thymidine) (EC 2.7.1.21), encoded by WP_059417432.1.